Regulon: Bradi1g48400 targets
Species: Brachypodium distachyon
Database: PlantRegMap
Method: promoter scan with the factor's binding motif, no further support

Genes with the motif in their promoter (442):
Bradi3g53480, Bradi2g26790, Bradi1g56890, Bradi4g07896, Bradi4g03961, Bradi2g23080, Bradi5g10670, Bradi3g40520, Bradi4g16710, Bradi5g19100, Bradi3g01477, Bradi2g41500, Bradi2g40130, Bradi4g41820, Bradi3g60941, Bradi1g58702, Bradi1g09120, Bradi5g07750, Bradi3g21565, Bradi2g36580, Bradi4g25060, Bradi4g24550, Bradi2g44377, Bradi1g04140, Bradi3g10910,
Bradi3g05590, Bradi3g41930, Bradi3g05780, Bradi1g28795, Bradi1g66130, Bradi1g59720, Bradi5g27360, Bradi3g04754, Bradi4g13220, Bradi1g00820, Bradi4g42756, Bradi5g13070, Bradi4g39945, Bradi2g01430, Bradi1g33061, Bradi4g36160, Bradi3g55890, Bradi2g03460, Bradi3g18790, Bradi1g77290, Bradi5g21870, Bradi4g35282, Bradi1g03207, Bradi1g27170, Bradi2g16040,
Bradi3g06915, Bradi3g07220, Bradi2g58994, Bradi4g41509, Bradi1g55470, Bradi3g38493, Bradi1g15780, Bradi1g50832, Bradi3g01210, Bradi3g27660, Bradi2g01610, Bradi5g02323, Bradi5g22430, Bradi3g19875, Bradi3g10773, Bradi4g07420, Bradi2g34407, Bradi1g08440, Bradi2g20040, Bradi4g40030, Bradi4g02350, Bradi2g37621, Bradi4g22785, Bradi1g33250, Bradi3g41060,
Bradi1g23171, Bradi5g10357, Bradi3g14230, Bradi2g18650, Bradi4g23570, Bradi3g49350, Bradi1g56740, Bradi3g42080, Bradi4g37420, Bradi2g53020, Bradi2g20030, Bradi1g16720, Bradi1g51800, Bradi2g51210, Bradi1g45040, Bradi4g45416, Bradi4g11694, Bradi5g06810, Bradi3g45530, Bradi2g43084, Bradi1g34162, Bradi3g40041, Bradi3g11007, Bradi3g44677, Bradi3g16890,
Bradi5g00313, Bradi3g59650, Bradi4g15160, Bradi1g50440, Bradi4g27470, Bradi3g51040, Bradi4g21890, Bradi4g02293, Bradi4g18730, Bradi3g48870, Bradi1g30809, Bradi5g22100, Bradi3g40900, Bradi1g18020, Bradi3g17924, Bradi4g10141, Bradi1g65540, Bradi1g53085, Bradi3g25996, Bradi4g13200, Bradi4g32480, Bradi2g12460, Bradi2g33886, Bradi2g43357, Bradi1g39097,
Bradi1g60650, Bradi2g12263, Bradi1g34846, Bradi5g00630, Bradi2g44440, Bradi1g59850, Bradi4g16522, Bradi4g26782, Bradi1g78167, Bradi1g56660, Bradi1g26380, Bradi1g21390, Bradi3g32770, Bradi2g09530, Bradi1g56680, Bradi1g19702, Bradi4g06850, Bradi1g42990, Bradi3g03295, Bradi1g29060, Bradi3g11310, Bradi1g05530, Bradi4g37700, Bradi5g22200, Bradi3g11560,
Bradi5g24060, Bradi1g14810, Bradi3g50280, Bradi3g32820, Bradi5g11920, Bradi3g36470, Bradi4g39657, Bradi1g33055, Bradi5g09253, Bradi3g09010, Bradi1g08740, Bradi1g62600, Bradi1g27405, Bradi2g18660, Bradi4g40850, Bradi2g28091, Bradi1g66893, Bradi1g63829, Bradi1g51770, Bradi2g48010, Bradi3g27912, Bradi4g25860, Bradi4g01290, Bradi3g60640, Bradi4g18352,
Bradi2g22886, Bradi1g55460, Bradi2g47140, Bradi2g24880, Bradi2g36534, Bradi4g00340, Bradi2g34090, Bradi1g52110, Bradi2g07932, Bradi1g20310, Bradi3g04650, Bradi1g32270, Bradi4g19690, Bradi2g18800, Bradi5g25870, Bradi3g05060, Bradi1g06907, Bradi3g47080, Bradi3g35830, Bradi3g13380, Bradi1g66900, Bradi1g57806, Bradi3g48860, Bradi3g02390, Bradi4g33810,
Bradi3g44481, Bradi3g29080, Bradi1g18360, Bradi2g00440, Bradi1g42873, Bradi3g40190, Bradi5g12287, Bradi1g09877, Bradi5g15619, Bradi4g23780, Bradi2g11216, Bradi1g53819, Bradi4g08907, Bradi3g18061, Bradi2g44210, Bradi3g18070, Bradi3g31637, Bradi1g01030, Bradi1g42800, Bradi5g17670, Bradi4g30600, Bradi3g53710, Bradi3g34450, Bradi1g46876, Bradi4g37650,
Bradi4g41696, Bradi2g04310, Bradi3g57080, Bradi1g71330, Bradi3g17519, Bradi5g22295, Bradi3g13501, Bradi2g62165, Bradi1g47393, Bradi5g14307, Bradi1g68950, Bradi2g47191, Bradi2g44340, Bradi2g01620, Bradi1g64200, Bradi5g06523, Bradi1g57510, Bradi4g06360, Bradi2g40492, Bradi3g43440, Bradi2g06497, Bradi2g19690, Bradi5g12995, Bradi1g32530, Bradi4g11687,
Bradi1g52660, Bradi4g16063, Bradi1g18600, Bradi3g04020, Bradi1g58545, Bradi4g42890, Bradi2g60250, Bradi3g49355, Bradi1g28790, Bradi3g10437, Bradi3g15440, Bradi3g33920, Bradi2g28120, Bradi1g26815, Bradi3g28030, Bradi1g49630, Bradi5g01180, Bradi2g11990, Bradi1g52180, Bradi1g06340, Bradi1g47067, Bradi2g34543, Bradi1g04690, Bradi2g17451, Bradi2g17233,
Bradi3g50435, Bradi1g77865, Bradi3g16920, Bradi1g61840, Bradi2g40807, Bradi3g18520, Bradi4g34400, Bradi2g16647, Bradi5g11340, Bradi4g23948, Bradi1g49620, Bradi1g45116, Bradi1g27270, Bradi5g22810, Bradi1g31100, Bradi2g40000, Bradi3g57492, Bradi4g03060, Bradi3g27753, Bradi4g04627, Bradi1g74420, Bradi3g15320, Bradi5g25920, Bradi1g18190, Bradi4g24201,
Bradi5g12360, Bradi2g35600, Bradi1g39490, Bradi3g34870, Bradi3g44146, Bradi4g12131, Bradi1g74922, Bradi5g21757, Bradi4g12160, Bradi4g16617, Bradi3g57520, Bradi1g08800, Bradi1g13190, Bradi2g21750, Bradi3g39800, Bradi1g46796, Bradi2g04690, Bradi3g32110, Bradi1g69463, Bradi5g03773, Bradi1g33505, Bradi3g30547, Bradi1g52170, Bradi1g48360, Bradi1g03720,
Bradi5g08260, Bradi3g14080, Bradi1g28926, Bradi5g09020, Bradi3g50230, Bradi2g19293, Bradi1g37692, Bradi2g30220, Bradi1g46224, Bradi4g24190, Bradi3g43870, Bradi1g52550, Bradi4g09437, Bradi1g34270, Bradi1g38010, Bradi5g09260, Bradi1g53650, Bradi2g52566, Bradi2g33940, Bradi5g27560, Bradi4g44342, Bradi4g07920, Bradi4g25047, Bradi4g05897, Bradi3g30761,
Bradi3g04552, Bradi5g23610, Bradi4g43910, Bradi2g50580, Bradi1g15201, Bradi2g16840, Bradi1g51817, Bradi1g20480, Bradi1g49570, Bradi3g32256, Bradi4g29830, Bradi2g04447, Bradi4g32759, Bradi4g32490, Bradi4g31240, Bradi3g27197, Bradi3g37260, Bradi4g40860, Bradi4g36250, Bradi3g40045, Bradi4g14566, Bradi3g29380, Bradi1g19036, Bradi2g09970, Bradi4g22195,
Bradi1g54817, Bradi5g04111, Bradi5g05967, Bradi1g45732, Bradi4g05310, Bradi1g59587, Bradi4g06840, Bradi5g19037, Bradi3g36250, Bradi4g00940, Bradi2g06555, Bradi2g19010, Bradi3g11320, Bradi1g67491, Bradi1g01900, Bradi3g36335, Bradi1g70933, Bradi1g49497, Bradi3g59530, Bradi1g20925, Bradi2g19850, Bradi4g05246, Bradi2g43040, Bradi1g33630, Bradi1g39305,
Bradi3g06911, Bradi2g27662, Bradi2g23027, Bradi1g00931, Bradi5g01050, Bradi5g03780, Bradi2g41055, Bradi1g07310, Bradi4g19697, Bradi3g05910, Bradi3g59577, Bradi1g76296, Bradi3g19830, Bradi3g33735, Bradi1g28205, Bradi1g77312, Bradi2g48725, Bradi1g48060, Bradi2g39890, Bradi5g27570, Bradi4g13356, Bradi2g59150, Bradi4g24131, Bradi1g07655, Bradi4g16630,
Bradi2g22991, Bradi4g17583, Bradi5g17010, Bradi4g06017, Bradi2g12465, Bradi5g03550, Bradi2g07920, Bradi2g01600, Bradi3g25930, Bradi1g77560, Bradi3g17922, Bradi1g29723, Bradi4g35284, Bradi1g75040, Bradi1g17650, Bradi3g08480, Bradi4g23699
